MapMan bin: RNA biosynthesis > transcriptional regulation > transcription factor (FRS/FRF)
Species: Hordeum vulgare
Database: MapMan bin assignment (PLAZA 5.0)
Identifier: 15.5.44
Parent bin: RNA biosynthesis > transcriptional regulation

Genes assigned to this bin (27):
- Horvu_MOREX_1H01G495600
- Horvu_MOREX_1H01G534300
- Horvu_MOREX_2H01G156700
- Horvu_MOREX_2H01G330300
- Horvu_MOREX_2H01G463900
- Horvu_MOREX_3H01G128700
- Horvu_MOREX_3H01G195400
- Horvu_MOREX_3H01G200300
- Horvu_MOREX_3H01G384900
- Horvu_MOREX_3H01G439900
- Horvu_MOREX_3H01G522800
- Horvu_MOREX_3H01G557700
- Horvu_MOREX_4H01G311700
- Horvu_MOREX_4H01G346700
- Horvu_MOREX_4H01G367000
- Horvu_MOREX_4H01G440700
- Horvu_MOREX_5H01G042900
- Horvu_MOREX_5H01G126500
- Horvu_MOREX_5H01G235200
- Horvu_MOREX_5H01G270200
- Horvu_MOREX_5H01G410200
- Horvu_MOREX_5H01G751500
- Horvu_MOREX_6H01G026500
- Horvu_MOREX_6H01G237300
- Horvu_MOREX_6H01G321700
- Horvu_MOREX_7H01G139100
- Horvu_MOREX_7H01G266100
